Cytoskeleton organisation > microtubular network > microtubule Tubulin heterodimer formation > gamma-Tubulin Ring Complex (gamma-TuRC) > component GCP5
Oryza sativa ssp. japonica, MapMan bin assignment (PLAZA 5.0)

Identifier: 20.1.2.1.5
Parent bin: Cytoskeleton organisation > microtubular network > microtubule Tubulin heterodimer formation > gamma-Tubulin Ring Complex (gamma-TuRC)

Genes assigned to this bin (2):
- LOC4329507 (uncharacterized LOC4329507)
- LOC4352744 (uncharacterized LOC4352744)
